Cysteine and methionine metabolism - Herbinix luporum
KEGG pathway hsd00270
Organism: Herbinix luporum (Prokaryotes > Bacteria > Clostridia > Herbinix)
The steps and any description are KEGG's general ones. This genome's genes are matched to them by orthology.
Class: Metabolism > Amino acid metabolism

Cysteine and methionine are sulfur-containing amino acids. Cysteine is synthesized from serine through different pathways in different organism groups. In bacteria and plants, cysteine is converted from serine (via acetylserine) by transfer of hydrogen sulfide. In animals, methionine-derived homocysteine is used as sulfur source and its condensation product with serine (cystathionine) is converted to cysteine. Cysteine is metabolized to pyruvate in multiple routes. Methionine is an essential amino acid, which animals cannot synthesize. In bacteria and plants, methionine is synthesized from aspartate. S-Adenosylmethionine (SAM), synthesized from methionine and ATP, is a methyl group donor in many important transfer reactions including DNA methylation for regulation of gene expression. SAM may also be used to regenerate methionine in the methionine salvage pathway.

Cysteine biosynthesis, serine => cysteine (module M00021, complete in this genome):
(1) L-Serine <=> O-Acetyl-L-serine. L-Serine + Acetyl-CoA <=> O-Acetyl-L-serine + CoA (R00586, EC 2.3.1.30). Catalysed by serine O-acetyltransferase: cysE (SD1D_0577).
(2) O-Acetyl-L-serine + Hydrogen sulfide => L-Cysteine. O-Acetyl-L-serine + Hydrogen sulfide <=> L-Cysteine + Acetate (R00897, EC 2.5.1.47). Catalysed by cysteine synthase: cysK (SD1D_1019).

Methionine biosynthesis, aspartate => homoserine => methionine (module M00017, partly present):
(1) L-Aspartate => 4-Phospho-L-aspartate. ATP + L-Aspartate <=> ADP + 4-Phospho-L-aspartate (R00480, EC 2.7.2.4). Catalysed by aspartate kinase: lysC (SD1D_2180).
(2) 4-Phospho-L-aspartate => L-Aspartate 4-semialdehyde. L-Aspartate 4-semialdehyde + Orthophosphate + NADP+ <=> 4-Phospho-L-aspartate + NADPH + H+ (R02291, EC 1.2.1.11). Catalysed by aspartate-semialdehyde dehydrogenase: asd (SD1D_2109).
(3) L-Aspartate 4-semialdehyde <=> L-Homoserine. L-Homoserine + NAD+ <=> L-Aspartate 4-semialdehyde + NADH + H+ (R01773, EC 1.1.1.3). Catalysed by homoserine dehydrogenase: SD1D_2182. Alternatively: L-Homoserine + NADP+ <=> L-Aspartate 4-semialdehyde + NADPH + H+ (R01775, EC 1.1.1.3). Catalysed by homoserine dehydrogenase: SD1D_2182.
(4) L-Homoserine <=> O-Succinyl-L-homoserine. Succinyl-CoA + L-Homoserine <=> CoA + O-Succinyl-L-homoserine (R01777, EC 2.3.1.46). Catalysed by homoserine O-succinyltransferase/O-acetyltransferase: metA (SD1D_1787).
(5) O-Succinyl-L-homoserine => L-Cystathionine. Reaction R03260. No gene is listed for this step.
(6) From the product of step 3: L-Homoserine => O-Phospho-L-homoserine. Reaction R01771. No gene is listed for this step.
(7) O-Phospho-L-homoserine => L-Cystathionine. Reaction R13363. No gene is listed for this step.
(8) L-Cystathionine => L-Homocysteine. Reaction R01286. No gene is listed for this step.
(9) L-Homocysteine => L-Methionine. 5-Methyltetrahydrofolate + L-Homocysteine <=> Tetrahydrofolate + L-Methionine (R00946, EC 2.1.1.13). Catalysed by 5-methyltetrahydrofolate--homocysteine methyltransferase: SD1D_0617. Alternatively: 5-Methyltetrahydropteroyltri-L-glutamate + L-Homocysteine <=> Tetrahydropteroyltri-L-glutamate + L-Methionine (R04405, EC 2.1.1.14). Catalysed by 5-methyltetrahydropteroyltriglutamate--homocysteine methyltransferase: metE (SD1D_0218).

Cysteine biosynthesis, methionine => cysteine (module M00609, partly present):
(1) L-Methionine => S-Adenosyl-L-methionine. Orthophosphate + Diphosphate + S-Adenosyl-L-methionine <=> ATP + L-Methionine + H2O (R00177, EC 2.5.1.6). Catalysed by S-adenosylmethionine synthetase: metK (SD1D_2369).
(2) S-Adenosyl-L-methionine => S-Adenosyl-L-homocysteine. Reaction R10404. No gene is listed for this step.
(3) S-Adenosyl-L-homocysteine => S-Ribosyl-L-homocysteine. S-Adenosyl-L-homocysteine + H2O <=> S-Ribosyl-L-homocysteine + Adenine (R00194, EC 3.2.2.9). Catalysed by adenosylhomocysteine nucleosidase: SD1D_0059.
(4) S-Ribosyl-L-homocysteine => L-Homocysteine. S-Ribosyl-L-homocysteine <=> (S)-4,5-Dihydroxypentane-2,3-dione + L-Homocysteine (R01291, EC 4.4.1.21). Catalysed by S-ribosylhomocysteine lyase: luxS (SD1D_0701).
(5) L-Homocysteine => L-Cystathionine. Reaction R10305. No gene is listed for this step.
(6) L-Cystathionine <=> L-Cysteine. Reaction R01001. No gene is listed for this step.

Further reactions:
S-Adenosyl-L-methionine => S-Adenosylmethioninamine. S-Adenosyl-L-methionine + H+ <=> S-Adenosylmethioninamine + CO2 (R00178, EC 4.1.1.50). Catalysed by S-adenosylmethionine decarboxylase: speD (SD1D_1339).
S-Adenosylmethioninamine => 5'-Methylthioadenosine. S-Adenosylmethioninamine + Putrescine <=> 5'-Methylthioadenosine + Spermidine (R01920, EC 2.5.1.16). Catalysed by spermidine synthase: speE (SD1D_1341).
5'-Methylthioadenosine => 5-Methylthio-D-ribose. 5'-Methylthioadenosine + H2O <=> Adenine + 5-Methylthio-D-ribose (R01401, EC 3.2.2.9). Catalysed by adenosylhomocysteine nucleosidase: SD1D_0059.
5'-Methylthioadenosine => S-Methyl-5-thio-D-ribose 1-phosphate. 5'-Methylthioadenosine + Orthophosphate <=> Adenine + S-Methyl-5-thio-D-ribose 1-phosphate (R01402, EC 2.4.2.28). Catalysed by purine-nucleoside/S-methyl-5'-thioadenosine phosphorylase / adenosine deaminase: SD1D_1127.
Methanethiol => L-Methionine. O-Acetyl-L-homoserine + Methanethiol <=> L-Methionine + Acetate (R00651, EC 2.5.1.49). Catalysed by O-acetylhomoserine (thiol)-lyase: cysD (SD1D_0928), cysD2 (SD1D_1906).
L-Homoserine => O-Acetyl-L-homoserine. Acetyl-CoA + L-Homoserine <=> CoA + O-Acetyl-L-homoserine (R01776, EC 2.3.1.31). Catalysed by homoserine O-succinyltransferase/O-acetyltransferase: metA.
O-Acetyl-L-homoserine => L-Homocysteine. O-Acetyl-L-homoserine + Hydrogen sulfide <=> L-Homocysteine + Acetate (R01287, EC 2.5.1.49). Catalysed by O-acetylhomoserine (thiol)-lyase: cysD, cysD2.
O-Acetyl-L-homoserine => L-Homocysteine. O-Acetyl-L-homoserine + Thiosulfate + Thioredoxin + H+ <=> L-Homocysteine + Sulfite + Thioredoxin disulfide + Acetate (R02026). Catalysed by O-acetylhomoserine (thiol)-lyase: cysD, cysD2.
2-Oxobutanoate <=> (S)-2-Aminobutanoate. (S)-2-Aminobutanoate + 2-Oxoglutarate <=> 2-Oxobutanoate + L-Glutamate (R10991, EC 2.6.1.42). Catalysed by branched-chain amino acid aminotransferase: ilvK (SD1D_0459).
3-Sulfino-L-alanine => 3-Sulfinylpyruvate. 3-Sulfino-L-alanine + 2-Oxoglutarate <=> 3-Sulfinylpyruvate + L-Glutamate (R02619, EC 2.6.1.1). Catalysed by aspartate aminotransferase: SD1D_1073; aspartate aminotransferase: SD1D_2029.
L-Cysteine <=> Mercaptopyruvate. L-Cysteine + 2-Oxoglutarate <=> Mercaptopyruvate + Glutamate (R00896, EC 2.6.1.1). Catalysed by aspartate aminotransferase: SD1D_1073; aspartate aminotransferase: SD1D_2029.
L-Cysteate <=> 3-Sulfopyruvate. L-Cysteate + 2-Oxoglutarate <=> 3-Sulfopyruvate + L-Glutamate (R02433, EC 2.6.1.1). Catalysed by aspartate aminotransferase: SD1D_1073; aspartate aminotransferase: SD1D_2029.
L-Serine => Dehydroalanine. L-Serine <=> Dehydroalanine + H2O (R00590, EC 4.3.1.17). Catalysed by L-serine dehydratase: sdaAA (SD1D_1700), SD1D_1701.
O-Phospho-L-serine <=> 3-Phosphonooxypyruvate. O-Phospho-L-serine + 2-Oxoglutarate <=> 3-Phosphonooxypyruvate + L-Glutamate (R04173, EC 2.6.1.52). Catalysed by phosphoserine aminotransferase: serC (SD1D_1859).
3-Phosphonooxypyruvate <=> 3-Phospho-D-glycerate. 3-Phospho-D-glycerate + NAD+ <=> 3-Phosphonooxypyruvate + NADH + H+ (R01513, EC 1.1.1.95). Catalysed by D-3-phosphoglycerate dehydrogenase / 2-oxoglutarate reductase: SD1D_1858.
O-Phospho-L-serine => L-Cysteine. O-Phospho-L-serine + Hydrogen sulfide <=> L-Cysteine + Orthophosphate (R07274, EC 2.5.1.47). Catalysed by cysteine synthase: cysK.
L-Methionine S-oxide => L-Methionine. L-Methionine + Thioredoxin disulfide + H2O <=> L-Methionine S-oxide + Thioredoxin (R02025, EC 1.8.4.14). Catalysed by L-methionine (R)-S-oxide reductase: SD1D_2079.

Modules complete in this genome:
Cysteine biosynthesis, serine => cysteine (M00021)
